# Cnga4
Organism: Mus musculus (translated from human by orthology)
Evidence: text mining, prediction, high-throughput screens or automatic expansion of pathway diagrams; not curated as such by hand
Identifier: Q3UW12
Protein name: Cyclic nucleotide-gated channel alpha-4

Text-mined or predicted regulation:
Transcription factors without a cited paper, each regulates transcription of Cnga4: Foxp1 [PAZAR, DoRothEA confidence D]